mTOR signaling pathway - Actinia tenebrosa (Australian red waratah sea anemone)
KEGG pathway aten04150
Organism: Actinia tenebrosa (Australian red waratah sea anemone) (Eukaryotes > Animals > other Eumetazoa > Cnidarians)
Derived from the reference map by orthology, which does not show that the pathway is active here.
Class: Environmental Information Processing > Signal transduction

## Genes
* 116306518: sodium-coupled neutral amino acid transporter 9-like isoform X1 [K14995]
* 116298244: V-type proton ATPase catalytic subunit A-like [K02145; EC 7.1.2.2]
* 116297210: V-type proton ATPase subunit [K02147]
* 116298391: V-type proton ATPase subunit [K02148]
